Pyruvate metabolism in Emericella nidulans (strain FGSC A4 / ATCC 38163 / CBS 112.46 / NRRL 194 / M139)
Subsystem of Path2Models BMID000000141085, a genome-scale metabolic model of Emericella nidulans (strain FGSC A4 / ATCC 38163 / CBS 112.46 / NRRL 194 / M139). It holds 40 reactions and 47 genes.
The model assigns no subsystems; reactions are grouped by the KEGG pathway of their KEGG reaction, so a group may be only a fragment of its pathway. Arrows are two-way because the pipeline did not curate directions.

reaction | equation | compartment | EC | gene rule | PMID
Succinate:ubiquinone oxidoreductase | succinate(2-) + Ubiquinone <=> Ubiquinol + fumarate(2-) | intracellular | 1.3.5.1 | AN0896_2 or AN2332_2 or AN2916_2 or AN8793_2 | -
(S)-malate hydro-lyase (fumarate-forming) | H2O + fumarate(2-) <=> (S)-malate | intracellular | 4.2.1.2 | AN8707_2 | -
(S)-malate:NAD+ oxidoreductase | H(+) + NADH(2-) + oxaloacetate <=> NAD(+) + (S)-malate | intracellular | 1.1.1.299, 1.1.1.37, 1.1.1.38 | AN6499_2 or AN6717_2 | -
(S)-malate:NAD+ oxidoreductase (decarboxylating) | NAD(+) + (S)-malate <=> NADH(2-) + CO(2) + pyruvate | intracellular | 1.1.1.38, 1.1.1.39, 1.1.1.40, 4.1.1.3 | AN6933_2 or AN6168_2 | -
pyruvate:thiamin diphosphate acetaldehydetransferase (decarboxylating) | H(+) + H(+) + pyruvate + Thiamine diphosphate <=> CO(2) + 2-Hydroxyethyl-ThPP | intracellular | 1.2.4.1, 2.2.1.6, 4.1.1.1 | AN4888_2 or AN8396_2 or AN5162_2 or AN9403_2 or AN4430_2 or AN4956_2 or AN6708_2 | -
R03270 | H(+) + [Dihydrolipoyllysine-residue acetyltransferase] S-acetyldihydrolipoyllysine + Thiamine diphosphate <=> 2-Hydroxyethyl-ThPP + Enzyme N6-(lipoyl)lysine | intracellular | 1.2.4.1 | AN5162_2 or AN9403_2 or AN4888_2 or AN6708_2 or AN8396_2 | -
enzyme N6-(dihydrolipoyl)lysine:NAD+ oxidoreductase | H(+) + NADH(2-) + Enzyme N6-(lipoyl)lysine <=> dihydrolipoylprotein + NAD(+) | intracellular | 1.8.1.4 | AN3466_2 or AN5571_2 or AN1726_2 or AN3639_2 or AN8559_2 or AN4888_2 or AN5162_2 or AN6708_2 or AN8396_2 or AN9403_2 | -
acetyl-CoA:enzyme N6-(dihydrolipoyl)lysine S-acetyltransferase | dihydrolipoylprotein + acetyl-CoA(4-) <=> CoA + [Dihydrolipoyllysine-residue acetyltransferase] S-acetyldihydrolipoyllysine | intracellular | 2.3.1.12 | AN6708_2 or AN4888_2 or AN5162_2 or AN8396_2 or AN9403_2 | -
Acetaldehyde:NAD+ oxidoreductase | H2O + acetaldehyde + NAD(+) <=> 2 H(+) + NADH(2-) + acetate | intracellular | 1.17.1.4, 1.2.1.18, 1.2.1.19, 1.2.1.21, 1.2.1.22, 1.2.1.24, 1.2.1.28, 1.2.1.3, 1.2.1.31, 1.2.1.32, 1.2.1.36, 1.2.1.39, 1.2.1.41, 1.2.1.46, 1.2.1.47, 1.2.1.48, 1.2.1.5, 1.2.1.69, 1.2.1.8, 1.5.1.12 | AN0554_2 or AN1689_2 | -
Acetaldehyde:NADP+ oxidoreductase | H2O + NADP(+) + acetaldehyde <=> 2 H(+) + acetate + NADPH | intracellular | 1.2.1.3, 1.2.1.4, 1.2.1.5 | AN1689_2 or AN0554_2 | -
ATP:acetate phosphotransferase | acetyl phosphate(2-) + ADP <=> acetate + ATP | intracellular | 2.7.2.1, 2.7.2.15 | AN4914_2 | -
Acetyl-CoA hydrolase | H2O + acetyl-CoA(4-) <=> H(+) + CoA + acetate | intracellular | 3.1.2.1 | AN1547_2 | -
ATP:acetate adenylyltransferase | H(+) + acetate + ATP <=> diphosphate(3-) + acetyl AMP | intracellular | 6.2.1.1 | AN5626_2 | -
acetyl adenylate:CoA acetyltransferase | H(+) + AMP + acetyl-CoA(4-) <=> CoA + acetyl AMP | intracellular | 6.2.1.1 | AN5626_2 | -
diphosphate:acetate phosphotransferase | acetyl phosphate(2-) + phosphate <=> diphosphate(3-) + acetate | intracellular | 2.7.2.12 | AN4914_2 | -
Acetate:CoA ligase (ADP-forming) | CoA + acetate + ATP <=> acetyl-CoA(4-) + ADP + phosphate | intracellular | 6.2.1.13 | AN5626_2 | -
Acetyl-CoA:acetyl-CoA C-acetyltransferase | CoA + acetoacetyl-CoA(4-) <=> 2 acetyl-CoA(4-) | intracellular | 2.3.1.16, 2.3.1.9 | AN1409_2 or AN4179_2 | -
acetyl-CoA:3-methyl-2-oxobutanoate C-acetyltransferase (thioester-hydrolysing, carboxymethyl-forming) | H2O + acetyl-CoA(4-) + 3-methyl-2-oxobutanoate <=> H(+) + CoA + (2S)-2-isopropylmalate(2-) | intracellular | 2.3.3.13, 4.1.3.12 | AN0840_2 | -
acetyl-CoA:2-oxoglutarate C-acetyltransferase (thioester-hydrolysing, carboxymethyl forming) | H2O + 2-oxoglutarate + acetyl-CoA(4-) <=> H(+) + (2R)-homocitrate + CoA | intracellular | 2.3.3.14, 4.1.3.21 | AN1990_2 | -
acetyl-CoA:glyoxylate C-acetyltransferase (thioester-hydrolysing, carboxymethyl-forming) | H2O + acetyl-CoA(4-) + glyoxylate <=> H(+) + CoA + (S)-malate | intracellular | 2.3.3.9, 4.1.3.2 | AN6653_2 | -
(S)-Malate:NADP+ oxidoreductase(oxaloacetate-decarboxylating) | CO(2) + pyruvate + NADPH <=> NADP(+) + (S)-malate | intracellular | 1.1.1.38, 1.1.1.39, 1.1.1.40, 4.1.1.3 | AN6168_2 | -
(S)-Lactate:oxaloacetate oxidoreductase | pyruvate + (S)-malate <=> (S)-lactate + oxaloacetate | intracellular | 1.1.99.7 | AN3901_2 or AN4424_2 or AN5842_2 | -
(S)-Lactate:NAD+ oxidoreductase | H(+) + NADH(2-) + pyruvate <=> (S)-lactate + NAD(+) | intracellular | 1.1.1.27 | AN5842_2 or AN3901_2 or AN4424_2 | -
(S)-Lactate:ferricytochrome-c 2-oxidoreductase | 2 H(+) + pyruvate + 2 ferrocytochrome c <=> (S)-lactate + 2 ferricytochrome c | intracellular | 1.1.2.3 | AN3901_2 or AN4424_2 or AN5842_2 | -
(R)-Lactate:ferricytochrome-c 2-oxidoreductase | 2 H(+) + pyruvate + 2 ferrocytochrome c <=> 2 ferricytochrome c + (R)-lactate | intracellular | 1.1.2.4 | AN4792_2 or AN8317_2 or AN9066_2 | -
(R)-Lactate:NAD+ oxidoreductase | H(+) + NADH(2-) + pyruvate <=> (R)-lactate + NAD(+) | intracellular | 1.1.1.28 | AN0628_2 | -
(R)-S-Lactoylglutathione hydrolase | H(+) + (R)-lactate + glutathione <=> (R)-S-lactoylglutathionate(1-) + H2O | intracellular | 3.1.2.6 | AN6840_2 | -
(R)-S-Lactoylglutathione methylglyoxal-lyase (isomerizing) | methylglyoxal + glutathione <=> (R)-S-lactoylglutathionate(1-) | intracellular | 4.4.1.5 | AN4174_2 or AN6332_2 | -
ATP:oxaloacetate carboxy-lyase (transphosphorylating;phosphoenolpyruvate-forming) | CO(2) + ADP + phosphoenolpyruvate <=> ATP + oxaloacetate | intracellular | 4.1.1.49 | AN1918_2 | -
Pyruvate:carbon-dioxide ligase (ADP-forming) | pyruvate + ATP + bicarbonate <=> H(+) + oxaloacetate + ADP + phosphate | intracellular | 6.4.1.1 | AN4462_2 | -
phosphate:oxaloacetate carboxy-lyase (adding phosphate;phosphoenolpyruvate-forming) | H(+) + oxaloacetate + phosphate <=> CO(2) + H2O + phosphoenolpyruvate | intracellular | 4.1.1.31 | AN1918_2 | -
pyruvate:ferredoxin 2-oxidoreductase (CoA-acetylating) | H(+) + CO(2) + reduced ferredoxin + acetyl-CoA(4-) <=> CoA + oxidized ferredoxin + pyruvate | intracellular | 1.2.7.-, 1.2.7.1 | AN5162_2 or AN6708_2 or AN9403_2 | -
ATP:pyruvate 2-O-phosphotransferase | pyruvate + ATP <=> H(+) + ADP + phosphoenolpyruvate | intracellular | 2.7.1.40 | AN5210_2 or AN8216_2 or AN5843_2 | -
ATP:pyruvate,water phosphotransferase | H2O + pyruvate + ATP <=> 2 H(+) + AMP + phosphoenolpyruvate + phosphate | intracellular | 2.7.9.2 | AN5843_2 or AN5210_2 | -
NTP:pyruvate O2-phosphotransferase | pyruvate + ribonucleoside triphosphate <=> ribonucleoside diphosphate + phosphoenolpyruvate | intracellular | 2.7.1.40 | AN5210_2 or AN5843_2 | -
GTP:oxaloacetate carboxy-lyase (adding GTP;phosphoenolpyruvate-forming) | H(+) + oxaloacetate + GTP <=> CO(2) + GDP(2-) + phosphoenolpyruvate | intracellular | 4.1.1.32 | AN1918_2 | -
ITP:oxaloacetate carboxy-lyase (adding ITP; phosphoenolpyruvate-forming) | H(+) + CO(2) + phosphoenolpyruvate + IDP <=> ITP(3-) + oxaloacetate | intracellular | 4.1.1.32, 4.1.1.49 | AN1918_2 | -
oxaloacetate carboxy-lyase (pyruvate-forming) | H(+) + oxaloacetate <=> CO(2) + pyruvate | intracellular | 1.1.1.38, 1.1.1.40, 4.1.1.-, 4.1.1.3 | AN4462_2 | -
Acetyl-CoA:formate C-acetyltransferase | CoA + pyruvate <=> acetyl-CoA(4-) + formate | intracellular | 1.97.1.4, 2.3.1.54 | AN5162_2 or AN6708_2 or AN9403_2 | -
Acetyl-CoA:carbon-dioxide ligase (ADP-forming) | H(+) + malonyl-CoA(5-) + ADP + phosphate <=> acetyl-CoA(4-) + ATP + bicarbonate | intracellular | 6.4.1.2 | AN6126_2 | -

Genes: AN0554_2, AN1689_2, AN4888_2, AN8396_2, AN5162_2, AN9403_2, AN4430_2, AN4956_2, AN6708_2, AN5842_2, AN3901_2, AN4424_2, AN5210_2, AN8216_2, AN5843_2, AN1918_2, AN0896_2, AN2332_2, AN2916_2, AN8793_2, AN8707_2, AN6499_2, AN6717_2, AN4462_2, AN1409_2, AN4179_2, AN0840_2, AN1990_2, AN4914_2, AN4174_2, AN6332_2, AN0628_2, AN4792_2, AN8317_2, AN9066_2, AN6840_2, AN6933_2, AN6168_2, AN6653_2, AN5626_2, AN1547_2, AN6126_2, AN3466_2, AN5571_2, AN1726_2, AN3639_2, AN8559_2